Organism: Mus musculus (translated from human by orthology)
Modification: phosphorylation
Evidence: text mining, prediction, high-throughput screens or automatic expansion of pathway diagrams; not curated as such by hand; the effect may be indirect

Proteins and sites reported downstream:
Stat1: Tyr701 [Sparser; PMID 22306001]; Ser727 [RLIMS-P; PMID 22435755]
Stat2: Tyr689 [Sparser; PMID 22306001]

Upstream protein: Ifna4
Protein name: Interferon alpha-4